Cell cycle organisation > cytokinesis > preprophase microtubule organization > TON1-TRM-PP2A (TTP) preprophase band formation complex > catalytic component PP2A-phosphatase
Tarenaya hassleriana, MapMan bin assignment (PLAZA 5.0)

Identifier: 13.4.1.2.3
Parent bin: Cell cycle organisation > cytokinesis > preprophase microtubule organization > TON1-TRM-PP2A (TTP) preprophase band formation complex

Genes assigned to this bin (7):
THA.LOC104822079, THA.LOC104802782, THA.LOC104819719, THA.LOC104808798, THA.LOC104821037, THA.LOC104822943, THA.LOC104802239
